# Cytoskeleton organisation > microfilament network > actin polymerisation > formin actin filament elongation factor activities

Organism: Oryza brachyantha
Source: MapMan bin assignment (PLAZA 5.0)

Cytoskeleton organisation > microfilament network > actin polymerisation > formin actin filament elongation factor activities > group-I formin (12):
LOC102702490, LOC102713716, LOC102716292, OB01G49150, OB03G17800, OB04G10100, OB04G22370, OB05G10350, OB07G23630, OB07G26200, OB09G23190, OB10G15390

Cytoskeleton organisation > microfilament network > actin polymerisation > formin actin filament elongation factor activities > group-II formin (5):
OB02G42590, OB04G14040, OB07G26500, OB08G18150, OB10G10750

Identifier: 20.2.2.6
Parent bin: Cytoskeleton organisation > microfilament network > actin polymerisation
Child terms with annotated genes: Cytoskeleton organisation > microfilament network > actin polymerisation > formin actin filament elongation factor activities > group-I formin (12); Cytoskeleton organisation > microfilament network > actin polymerisation > formin actin filament elongation factor activities > group-II formin (5)
